# Other types of O-glycan biosynthesis - Gordonia alkanivorans
KEGG pathway gav00514
Organism: Gordonia alkanivorans (Prokaryotes > Bacteria > Actinomycetota > Gordonia)
Derived from the reference map by orthology, which does not show that the pathway is active here.
Class: Metabolism > Glycan biosynthesis and metabolism

## Reactions
- Dolichyl phosphate D-mannose + [Protein]-L-serine <=> Dolichyl phosphate + G13027 (R07620, EC 2.4.1.109). Catalysed by dolichyl-phosphate-mannose-protein mannosyltransferase: C5O27_20390.
